A pathway in Bos taurus.

Interactions (the order is not curated; it follows the arrows of the diagram):
1. (EDN1, AGT) leads to RAS; Gq (RAC1) (PMID 10827130, 16936699)
2. RAS; Gq (RAC1) leads to Calcium (PMID 16936699)
3. RAS; Gq (RAC1) leads to (PRKCE, MAPK11, STAT3, MAPK1) (PMID 10615383)
4. RAS; Gq (RAC1) leads to (MAPK14, PRKCB, MAPK8, RHOA) (PMID 10615383, 16936699)
5. Calcium leads to CALM1 (PMID 10086361)
6. CALM1 leads to (MYEF2, CAMK2D, JUN, PPP3CB, FOS, NFATC4, MAPK8, PPP3CA, MAPK14, GATA4)
7. (MYEF2, CAMK2D, JUN, PPP3CB, FOS, NFATC4, MAPK8, PPP3CA, MAPK14, GATA4) leads to Compensatory hypertrophy
8. (MYEF2, CAMK2D, JUN, PPP3CB, FOS, NFATC4, MAPK8, PPP3CA, MAPK14, GATA4) leads to Decompensated heart failure (PMID 11055975, 9488659)
9. Compensatory hypertrophy leads to Decompensated heart failure
10. (PRKCE, MAPK11, STAT3, MAPK1) leads to CALM1
11. (PRKCE, MAPK11, STAT3, MAPK1) leads to Contractility; Cellular growth; Survival (PMID 10864911, 11101507)
12. Contractility; Cellular growth; Survival leads to Compensatory hypertrophy
13. (MAPK14, PRKCB, MAPK8, RHOA) leads to CALM1
14. (MAPK14, PRKCB, MAPK8, RHOA) leads to Apoptosis; Contractility; Electrophysiology defects
15. Apoptosis; Contractility; Electrophysiology defects leads to Decompensated heart failure
16. (mechanical, oxidative, metabolic) leads to Gi (MAP2K3)
17. Gi (MAP2K3) leads to (MAPK14, PRKCB, MAPK8, RHOA)
18. CTF1 leads to (LIFR, IL6ST) (PMID 9253712, 8621626)
19. (LIFR, IL6ST) leads to (PRKCE, MAPK11, STAT3, MAPK1)
20. CAMK2D leads to (NFATC4, GATA4)
21. MAPK14 leads to MYEF2
22. MAPK8 leads to (JUN, FOS)
23. PPP3CB leads to (NFATC4, GATA4) (PMID 11055975, 10189350, 9568714)
24. Contractility leads to Contractility

Also drawn, without a connecting line: PAK (PRKCE, MAPK11, STAT3, MAPK1); (MAPK14, PRKCB, MAPK8, RHOA); PE

Genes and proteins (24): MAP2K3, MYEF2, MAPK14, PRKCB, LIFR, MAPK8, CAMK2D, CTF1, JUN, PPP3CB, PRKCE, RAC1, EDN1, FOS, MAPK11, RHOA, NFATC4, PPP3CA, STAT3, GATA4, MAPK1, AGT, IL6ST, CALM1

Metabolites: PE (HMDB0002182), Calcium (HMDB0000464)

This is the pathway: Physiological and pathological hypertrophy of the heart
Organism: Bos taurus. WikiPathways WP1528.
This pathway was inferred from Homo sapiens pathway WP1528.gpml (WP1528_r142484) with a 96.0% conversion rate.
Classified as: hypertrophic cardiomyopathy; hypertrophic cardiomyopathy pathway; heart disease; cardiac muscle cell

Pathways in physiological and pathological hypertrophy of the heart. Largely based on the article from Wang et al, 'Signal transduction in cardiac hypertrophy--dissecting compensatory versus pathological pathways utilizing a transgenic approach.
Hypertrohpy of the heart can be a physiological compensation for exercise, but it can also be a pathological compensation for hypertension and stress.

Proteins on this pathway have targeted assays available via the CPTAC Assay Portal.

Diagram labels: GPCR agonists; Stress; Cytokines; Physiological hypertrophy; Pathological remodeling; Hypertrophic gene expression
Notes on components:
- MAP2K3: "MKK3" originally
- MAPK8: "JNK" originally
- PRKCE: "PKCE" originally
- NFATC4: "NFAT3" originally
References:
- Wollert KC et al. (1997) Cardiotrophin-1 and the role of gp130-dependent signaling pathways in cardiac growth and development. J Mol Med. PMID 9253712
- Wang Y (2001) Signal transduction in cardiac hypertrophy--dissecting compensatory versus pathological pathways utilizing a transgenic approach. Curr Opin Pharmacol. PMID 11714087
- Olson EN et al. (1999) Prevention of cardiac hypertrophy by calcineurin inhibition: hope or hype? Circ Res. PMID 10189350
- Molkentin JD et al. (1998) A calcineurin-dependent transcriptional pathway for cardiac hypertrophy. Cell. PMID 9568714
- MacLellan WR (2000) Advances in the molecular mechanisms of heart failure. Curr Opin Cardiol. PMID 10952417
- Molkentin JD (2000) Calcineurin and beyond: cardiac hypertrophic signaling. Circ Res. PMID 11055975
- Bueno OF et al. (2000) The MEK1-ERK1/2 signaling pathway promotes compensated cardiac hypertrophy in transgenic mice. EMBO J. PMID 11101507
- Wang Y et al. (1998) Cardiac hypertrophy induced by mitogen-activated protein kinase kinase 7, a specific activator for c-Jun NH2-terminal kinase in ventricular muscle cells. J Biol Chem. PMID 9488659
- Wollert KC et al. (1996) Cardiotrophin-1 activates a distinct form of cardiac muscle cell hypertrophy. Assembly of sarcomeric units in series VIA gp130/leukemia inhibitory factor receptor-dependent pathways. J Biol Chem. PMID 8621626
- Takeishi Y et al. (2000) Transgenic overexpression of constitutively active protein kinase C epsilon causes concentric cardiac hypertrophy. Circ Res. PMID 10864911
- Jalili T et al. (1999) Signal transduction during cardiac hypertrophy: the role of G alpha q, PLC beta I, and PKC. Cardiovasc Res. PMID 10615383
- Heineke J et al. (2006) Regulation of cardiac hypertrophy by intracellular signalling pathways. Nat Rev Mol Cell Biol. PMID 16936699
- Hunter JJ et al. (1999) Signaling pathways for cardiac hypertrophy and failure. N Engl J Med. PMID 10528039
- Clerk A et al. (2000) Small guanine nucleotide-binding proteins and myocardial hypertrophy. Circ Res. PMID 10827130
- Lim HW et al. (1999) Calcineurin and human heart failure. Nat Med. PMID 10086361